Bacterial secretion system - Reinekea forsetii
KEGG pathway rfo03070
Organism: Reinekea forsetii (Prokaryotes > Bacteria > other Gammaproteobacteria > Reinekea)
Derived from the reference map by orthology, which does not show that the pathway is active here.
Class: Environmental Information Processing > Membrane transport

Gram-negative bacteria secrete a wide range of proteins whose functions include biogenesis of organelles, such as pilli and flagella, nutrient acquisition, virulence, and efflux of drugs and other toxins. Six distinct secretion systems have been shown to mediate protein export through the inner and outer membranes of Gram-negative bacteria. These pathways are highly conserved throughout the Gram-negative bacterial species. In Gram-positive bacteria, secreted proteins are commonly translocated across the single membrane by the Sec pathway or the two-arginine (Tat) pathway.

## Genes
* REIFOR_00304: type I secretion outer membrane protein, TolC precursor [K12340]
* hlyD (REIFOR_02949): RTX secretion protein D / HlyD family secretion protein [K11003]
* REIFOR_00761: RTX secretion protein D / HlyD family secretion protein [K11003]
* REIFOR_02950: type I secretion system ATPase [K11004]
* REIFOR_00675: toxin RTX-I translocation ATP-binding protein [K11004]
* REIFOR_00760: RTX toxin transporter, ATP-binding protein / leukotoxin translocation protein LktB / peptidase [K11004]
* REIFOR_02543: RTX transport protein B, peptidase family S1C [K11004]
* REIFOR_01876: general secretion pathway protein D [K02453]
* REIFOR_01877: general secretion pathway protein C [K02452]
* REIFOR_01625: general secretion pathway protein F [K02455]
* REIFOR_01624: general secretion pathway protein G [K02456]
* REIFOR_01623: general secretion pathway protein H [K02457]
* REIFOR_01622: general secretion pathway protein I [K02458]
* REIFOR_01621: general secretion pathway protein J [K02459]
* REIFOR_01620: general secretion pathway protein K [K02460]
* REIFOR_01619: general secretion pathway protein L [K02461]
* REIFOR_01618: general secretion pathway protein M [K02462]
* REIFOR_01626: general secretion pathway protein E [K02454; EC 7.4.2.8]
* REIFOR_02702: type II secretion system protein E [K02454; EC 7.4.2.8]
* secD (REIFOR_02770): protein-export membrane protein SecD [K03072]
* secF (REIFOR_02771): protein-export membrane protein SecF [K03074]
* secE (REIFOR_03132): preprotein translocase subunit SecE [K03073]
* secG (REIFOR_00477): preprotein translocase subunit SecG [K03075]
* secY (REIFOR_00354): preprotein translocase SecY subunit [K03076]
* yajC (REIFOR_02769): preprotein translocase subunit YajC [K03210]
* yidC (REIFOR_03347): inner membrane protein translocase component YidC, long form [K03217]
* secA (REIFOR_02663): preprotein translocase subunit SecA [K03070; EC 7.4.2.8]
* ftsY (REIFOR_00458): cell division protein FtsY [K03110]
* secB (REIFOR_00886): preprotein translocase subunit SecB [K03071]
* REIFOR_02206: signal recognition particle, subunit Ffh SRP54 [K03106; EC 3.6.5.4]
* tatA (REIFOR_00088): twin-arginine translocation protein TatA [K03116]
* tatB (REIFOR_00089): twin-arginine translocation protein TatB [K03117]
* tatC (REIFOR_00090): twin-arginine translocation protein TatC [K03118]
* REIFOR_00134: type VI secretion system effector, Hcp family [K11903]
* REIFOR_00138: conserved hypothetical membrane protein [K11891]
* REIFOR_00137: type IV / VI secretion system protein, DotU family [K11892]
